A KEGG organism pathway
Organism: Planococcus liqunii (Prokaryotes > Bacteria > Bacilli > Planococcus)
Genes are placed on KEGG's reference pathway by orthology. The organism may not use every step.
Only part of this genome's gene assignments is listed here.

Reaction sequence 1
1) Phosphoenolpyruvate + D-Erythrose 4-phosphate => 2-Dehydro-3-deoxy-D-arabino-heptonate 7-phosphate. Phosphoenolpyruvate + D-Erythrose 4-phosphate + H2O <=> 2-Dehydro-3-deoxy-D-arabino-heptonate 7-phosphate + Orthophosphate (R01826, EC 2.5.1.54). Catalysed by 3-deoxy-7-phosphoheptulonate synthase / chorismate mutase: QWY22_06970.
2) 2-Dehydro-3-deoxy-D-arabino-heptonate 7-phosphate => 3-Dehydroquinate. 2-Dehydro-3-deoxy-D-arabino-heptonate 7-phosphate <=> 3-Dehydroquinate + Orthophosphate (R03083, EC 4.2.3.4). Catalysed by 3-dehydroquinate synthase: aroB (QWY22_11905).
3) 3-Dehydroquinate <=> 3-Dehydroshikimate. 3-Dehydroquinate <=> 3-Dehydroshikimate + H2O (R03084, EC 4.2.1.10). Catalysed by 3-dehydroquinate dehydratase II: aroQ (QWY22_08525).
4) 3-Dehydroshikimate <=> Shikimate. Shikimate + NADP+ <=> 3-Dehydroshikimate + NADPH + H+ (R02413, EC 1.1.1.25). Catalysed by shikimate dehydrogenase: aroE (QWY22_08115).
5) Shikimate => Shikimate 3-phosphate. ATP + Shikimate <=> ADP + Shikimate 3-phosphate (R02412, EC 2.7.1.71). Catalysed by shikimate kinase: QWY22_01670, QWY22_08485.
6) Shikimate 3-phosphate <=> 5-O-(1-Carboxyvinyl)-3-phosphoshikimate. Phosphoenolpyruvate + Shikimate 3-phosphate <=> Orthophosphate + 5-O-(1-Carboxyvinyl)-3-phosphoshikimate (R03460, EC 2.5.1.19). Catalysed by 3-phosphoshikimate 1-carboxyvinyltransferase: aroA (QWY22_11890).
7) 5-O-(1-Carboxyvinyl)-3-phosphoshikimate => Chorismate. 5-O-(1-Carboxyvinyl)-3-phosphoshikimate <=> Chorismate + Orthophosphate (R01714, EC 4.2.3.5). Catalysed by chorismate synthase: aroC (QWY22_11910).

Reaction sequence 2 (genes listed for only part of it)
1) Chorismate => Anthranilate. Chorismate + Ammonia <=> Anthranilate + Pyruvate + H2O (R00985, EC 4.1.3.27). Catalysed by anthranilate synthase component I: trpE (QWY22_01295); anthranilate synthase component II: QWY22_01300. Alternatively: Chorismate + L-Glutamine <=> Anthranilate + Pyruvate + L-Glutamate (R00986, EC 4.1.3.27). Catalysed by anthranilate synthase component I: trpE; anthranilate synthase component II: QWY22_01300.
2) Anthranilate <=> N-(5-Phospho-D-ribosyl)anthranilate. N-(5-Phospho-D-ribosyl)anthranilate + Diphosphate <=> Anthranilate + 5-Phospho-alpha-D-ribose 1-diphosphate (R01073, EC 2.4.2.18). Catalysed by anthranilate phosphoribosyltransferase: trpD (QWY22_02500).
3) N-(5-Phospho-D-ribosyl)anthranilate <=> 1-(2-Carboxyphenylamino)-1-deoxy-D-ribulose 5-phosphate. Reaction R03509.
4) 1-(2-Carboxyphenylamino)-1-deoxy-D-ribulose 5-phosphate <=> Indoleglycerol phosphate. 1-(2-Carboxyphenylamino)-1-deoxy-D-ribulose 5-phosphate <=> Indoleglycerol phosphate + CO2 + H2O (R03508, EC 4.1.1.48). Catalysed by indole-3-glycerol phosphate synthase: trpC (QWY22_02505).
5) Indoleglycerol phosphate <=> L-Tryptophan. L-Serine + Indoleglycerol phosphate <=> L-Tryptophan + D-Glyceraldehyde 3-phosphate + H2O (R02722, EC 4.2.1.20). Catalysed by tryptophan synthase alpha chain: trpA (QWY22_02520); tryptophan synthase beta chain: trpB (QWY22_02515).

Reaction sequence 3
1) Chorismate <=> Prephenate (R01715, EC 5.4.99.5). Catalysed by chorismate mutase: aroH (QWY22_11900); chorismate mutase: QWY22_07875; 3-deoxy-7-phosphoheptulonate synthase / chorismate mutase: QWY22_06970.
2) Prephenate => Phenylpyruvate. Prephenate <=> Phenylpyruvate + H2O + CO2 (R01373, EC 4.2.1.51). Catalysed by prephenate dehydratase: pheA (QWY22_07880).
3) Phenylpyruvate <=> L-Phenylalanine. L-Phenylalanine + 2-Oxoglutarate <=> Phenylpyruvate + L-Glutamate (R00694, EC 2.6.1.1, 2.6.1.9). Catalysed by aspartate aminotransferase: QWY22_11785; histidinol-phosphate aminotransferase: hisC (QWY22_01340).

Reaction sequence 4
1) Chorismate <=> Prephenate. Reaction R01715 (aroH, QWY22_07875, QWY22_06970), as in step 1 of reaction sequence 3.
2) Prephenate <=> 3-(4-Hydroxyphenyl)pyruvate. Prephenate + NAD+ <=> 3-(4-Hydroxyphenyl)pyruvate + CO2 + NADH + H+ (R01728, EC 1.3.1.12). Catalysed by prephenate dehydrogenase: QWY22_11895.
3) 3-(4-Hydroxyphenyl)pyruvate <=> L-Tyrosine. L-Tyrosine + 2-Oxoglutarate <=> 3-(4-Hydroxyphenyl)pyruvate + L-Glutamate (R00734, EC 2.6.1.1, 2.6.1.9). Catalysed by aspartate aminotransferase: QWY22_11785; histidinol-phosphate aminotransferase: hisC.

Further reactions
  L-Arogenate => L-Phenylalanine. L-Arogenate <=> L-Phenylalanine + H2O + CO2 (R00691, EC 4.2.1.51). Catalysed by prephenate dehydratase: pheA.
  Indoleglycerol phosphate <=> Indole. Indoleglycerol phosphate <=> Indole + D-Glyceraldehyde 3-phosphate (R02340, EC 4.2.1.20). Catalysed by tryptophan synthase alpha chain: trpA; tryptophan synthase beta chain: trpB.
  Indole => L-Tryptophan. L-Serine + Indole <=> L-Tryptophan + H2O (R00674, EC 4.2.1.20). Catalysed by tryptophan synthase alpha chain: trpA; tryptophan synthase beta chain: trpB.

This pathway is Phenylalanine, tyrosine and tryptophan biosynthesis - Planococcus liqunii.
KEGG pathway pliq00400
Class: Metabolism > Amino acid metabolism

Modules complete in this genome
  Shikimate pathway, phosphoenolpyruvate + erythrose-4P => chorismate (M00022)
